Organism: Populus trichocarpa
Source: PlantRegMap
Method: promoter scan with the factor's binding motif, no further support

Genes with the motif in their promoter (731):
Potri.002G029200, Potri.014G189500, Potri.010G237600, Potri.016G113800, Potri.017G108100, Potri.003G093900, Potri.008G179800, Potri.011G019600, Potri.001G416900, Potri.001G245600, Potri.009G021900, Potri.012G119300, Potri.004G164200, Potri.006G140800, Potri.007G094800, Potri.001G294000, Potri.008G197500, Potri.010G015900, Potri.003G170200, Potri.007G016600, Potri.001G048400, Potri.011G051900, Potri.019G003900, Potri.010G204500, Potri.019G008500,
Potri.011G135000, Potri.014G042700, Potri.010G119300, Potri.T133700, Potri.004G024300, Potri.018G118200, Potri.006G017500, Potri.003G008600, Potri.015G009900, Potri.014G051800, Potri.016G049000, Potri.015G008000, Potri.010G126000, Potri.002G106600, Potri.005G211000, Potri.007G009900, Potri.014G159000, Potri.015G028300, Potri.T131000, Potri.014G166100, Potri.004G166800, Potri.016G066000, Potri.014G083800, Potri.001G334100, Potri.003G081700,
Potri.001G136700, Potri.004G058100, Potri.004G009500, Potri.012G004600, Potri.007G113400, Potri.006G083100, Potri.001G022500, Potri.016G038500, Potri.009G127500, Potri.003G224100, Potri.005G107600, Potri.006G231900, Potri.007G070200, Potri.006G254200, Potri.015G129200, Potri.008G186100, Potri.007G001900, Potri.007G138900, Potri.016G097500, Potri.004G112800, Potri.006G121300, Potri.001G007000, Potri.019G130600, Potri.016G036700, Potri.014G001200,
Potri.001G181100, Potri.002G255500, Potri.009G057100, Potri.004G022900, Potri.009G088500, Potri.011G093300, Potri.010G064300, Potri.015G113200, Potri.008G051400, Potri.006G012800, Potri.009G016000, Potri.004G193800, Potri.010G155900, Potri.005G003700, Potri.011G077500, Potri.013G099000, Potri.017G091900, Potri.008G206500, Potri.016G086100, Potri.001G257100, Potri.011G017300, Potri.013G113800, Potri.005G084700, Potri.012G044700, Potri.T021700,
Potri.013G009400, Potri.008G013200, Potri.017G024400, Potri.016G080400, Potri.019G067100, Potri.012G099200, Potri.001G305100, Potri.016G023100, Potri.003G202900, Potri.009G156600, Potri.007G003700, Potri.007G108600, Potri.002G060000, Potri.014G101400, Potri.011G028100, Potri.001G074600, Potri.013G005300, Potri.019G036400, Potri.004G130100, Potri.015G099500, Potri.014G174800, Potri.014G155500, Potri.011G019400, Potri.007G104200, Potri.001G254500,
Potri.009G033700, Potri.018G105800, Potri.010G137500, Potri.016G113900, Potri.004G008200, Potri.010G152300, Potri.005G154300, Potri.001G272200, Potri.003G152200, Potri.014G079600, Potri.T132100, Potri.001G265200, Potri.001G020600, Potri.002G095200, Potri.010G076200, Potri.017G037200, Potri.004G126800, Potri.011G055900, Potri.015G133100, Potri.002G082500, Potri.011G111200, Potri.002G169700, Potri.006G274000, Potri.001G112900, Potri.016G130300,
Potri.015G047700, Potri.010G028300, Potri.014G138800, Potri.015G105500, Potri.012G106100, Potri.014G107500, Potri.008G016900, Potri.006G262700, Potri.012G075300, Potri.006G218700, Potri.014G164300, Potri.012G004000, Potri.015G122400, Potri.002G105200, Potri.T017500, Potri.001G078200, Potri.005G005300, Potri.T110500, Potri.002G046900, Potri.T144000, Potri.007G115100, Potri.017G010900, Potri.008G068800, Potri.006G138400, Potri.016G062900,
Potri.008G034700, Potri.008G027800, Potri.016G044200, Potri.010G241000, Potri.003G149000, Potri.004G024600, Potri.013G030100, Potri.009G125600, Potri.017G149500, Potri.T077800, Potri.003G119000, Potri.014G187000, Potri.015G070400, Potri.001G058200, Potri.016G095400, Potri.005G208300, Potri.006G114100, Potri.006G123700, Potri.014G097100, Potri.001G201400, Potri.014G191700, Potri.005G067500, Potri.008G134700, Potri.004G213100, Potri.005G127700,
Potri.013G012200, Potri.017G092400, Potri.010G234200, Potri.012G059300, Potri.014G110900, Potri.011G037200, Potri.006G024600, Potri.001G257200, Potri.010G072300, Potri.001G231100, Potri.008G172100, Potri.014G191500, Potri.006G197300, Potri.006G090400, Potri.009G047800, Potri.008G086200, Potri.001G392700, Potri.016G054300, Potri.006G139400, Potri.010G057800, Potri.008G013700, Potri.006G045800, Potri.003G156100, Potri.011G112700, Potri.006G005900,
Potri.001G184100, Potri.003G132100, Potri.002G054200, Potri.012G109900, Potri.009G034500, Potri.019G008000, Potri.T016300, Potri.005G036100, Potri.019G009200, Potri.019G040900, Potri.001G103500, Potri.019G036300, Potri.019G073100, Potri.015G102500, Potri.008G074800, Potri.004G082200, Potri.011G093000, Potri.010G252300, Potri.014G140300, Potri.004G005900, Potri.017G076200, Potri.001G083600, Potri.009G024500, Potri.001G272100, Potri.018G004200,
Potri.015G117500, Potri.004G165800, Potri.009G009700, Potri.019G085900, Potri.010G148400, Potri.014G177500, Potri.007G003500, Potri.009G134900, Potri.T129000, Potri.008G027100, Potri.004G009800, Potri.008G037900, Potri.016G110000, Potri.T041400, Potri.004G008500, Potri.001G381500, Potri.004G102000, Potri.007G050800, Potri.010G175200, Potri.013G048500, Potri.001G131300, Potri.006G271600, Potri.004G009200, Potri.012G076000, Potri.006G103300,
Potri.018G136000, Potri.006G176800, Potri.012G014500, Potri.007G028000, Potri.002G018700, Potri.001G150400, Potri.001G315800, Potri.018G059800, Potri.013G116600, Potri.007G124300, Potri.017G066800, Potri.001G174600, Potri.001G189400, Potri.015G066100, Potri.017G074300, Potri.005G109100, Potri.007G131500, Potri.006G280200, Potri.003G122900, Potri.005G077000, Potri.011G072000, Potri.006G242000, Potri.006G017100, Potri.008G086100, Potri.009G072200,
Potri.017G069000, Potri.005G125800, Potri.001G280700, Potri.006G241900, Potri.005G076100, Potri.014G146600, Potri.012G091500, Potri.007G042800, Potri.019G031400, Potri.014G133200, Potri.011G071700, Potri.001G259800, Potri.005G220100, Potri.T059800, Potri.006G192900, Potri.001G190000, Potri.006G207900, Potri.011G120300, Potri.013G028000, Potri.001G077900, Potri.001G088700, Potri.010G038100, Potri.013G039200, Potri.012G105500, Potri.002G261700,
Potri.010G210000, Potri.014G063900, Potri.004G038200, Potri.018G022800, Potri.004G224500, Potri.010G254100, Potri.016G033300, Potri.019G034200, Potri.010G171100, Potri.016G006500, Potri.001G326200, Potri.003G097500, Potri.003G220300, Potri.008G221500, Potri.001G370700, Potri.004G076500, Potri.007G091700, Potri.009G156800, Potri.014G095500, Potri.016G018100, Potri.008G206600, Potri.010G244500, Potri.010G127500, Potri.013G157600, Potri.005G087100,
Potri.019G085100, Potri.012G133100, Potri.005G136200, Potri.006G032000, Potri.003G097100, Potri.003G053400, Potri.006G107800, Potri.014G105800, Potri.007G074300, Potri.001G417900, Potri.010G137700, Potri.011G017900, Potri.014G003100, Potri.014G147300, Potri.014G142500, Potri.012G112100, Potri.001G244700, Potri.005G138100, Potri.016G080800, Potri.004G017200, Potri.001G408900, Potri.005G152700, Potri.007G033600, Potri.002G137100, Potri.019G094100,
Potri.005G049100, Potri.001G165500, Potri.002G191500, Potri.008G027300, Potri.001G040300, Potri.003G025600, Potri.005G077400, Potri.008G097300, Potri.004G185000, Potri.016G123800, Potri.005G060000, Potri.014G170700, Potri.006G225000, Potri.002G120900, Potri.010G156800, Potri.014G012100, Potri.011G143000, Potri.011G120200, Potri.002G139200, Potri.017G036300, Potri.004G044400, Potri.010G073700, Potri.009G168600, Potri.006G174500, Potri.015G023200,
Potri.005G186600, Potri.002G080500, Potri.012G001500, Potri.006G061700, Potri.004G006100, Potri.001G289200, Potri.003G057500, Potri.007G006800, Potri.007G045800, Potri.005G233600, Potri.001G106200, Potri.003G079300, Potri.T110600, Potri.003G151800, Potri.001G138300, Potri.001G360300, Potri.004G175000, Potri.004G008800, Potri.001G069900, Potri.014G118700, Potri.006G128700, Potri.015G036800, Potri.005G230600, Potri.017G026300, Potri.018G108300,
Potri.012G104400, Potri.001G254100, Potri.006G120000, Potri.T155800, Potri.017G105100, Potri.015G128300, Potri.003G136000, Potri.011G011900, Potri.001G469000, Potri.010G249900, Potri.010G186500, Potri.008G194800, Potri.004G166100, Potri.002G129400, Potri.003G053300, Potri.011G021700, Potri.008G042700, Potri.002G019300, Potri.006G178000, Potri.002G231700, Potri.013G030700, Potri.001G359100, Potri.010G244700, Potri.014G146300, Potri.015G096700,
Potri.011G052400, Potri.T085700, Potri.002G247500, Potri.004G236800, Potri.014G029400, Potri.008G028100, Potri.015G108400, Potri.008G009300, Potri.018G039700, Potri.014G130900, Potri.006G201700, Potri.004G049100, Potri.015G052000, Potri.T061700, Potri.012G125900, Potri.013G154200, Potri.005G143100, Potri.009G084400, Potri.010G068300, Potri.016G065200, Potri.001G109800, Potri.010G093700, Potri.005G042300, Potri.006G275800, Potri.001G153000,
Potri.T090800, Potri.014G008000, Potri.015G026800, Potri.019G089800, Potri.016G060500, Potri.016G054500, Potri.004G234200, Potri.001G036100, Potri.008G160400, Potri.005G025100, Potri.006G240800, Potri.006G028100, Potri.T007300, Potri.012G056600, Potri.010G195300, Potri.012G091300, Potri.010G069700, Potri.012G121400, Potri.014G175900, Potri.001G421000, Potri.013G055900, Potri.011G141300, Potri.015G019500, Potri.T110300, Potri.004G083400,
Potri.002G061400, Potri.001G179300, Potri.012G093600, Potri.T165800, Potri.003G193200, Potri.001G366600, Potri.008G058600, Potri.003G070400, Potri.T084700, Potri.017G007600, Potri.019G109400, Potri.019G129800, Potri.004G175200, Potri.011G070600, Potri.001G237100, Potri.010G244600, Potri.012G044800, Potri.004G062600, Potri.003G084200, Potri.005G136300, Potri.003G121700, Potri.009G125400, Potri.019G025000, Potri.004G137200, Potri.015G137300,
Potri.010G066500, Potri.015G107600, Potri.T155100, Potri.013G078700, Potri.012G027900, Potri.005G085800, Potri.004G071900, Potri.010G096300, Potri.005G107700, Potri.004G034500, Potri.010G094700, Potri.009G033200, Potri.003G013100, Potri.014G097900, Potri.010G203200, Potri.009G080800, Potri.007G106200, Potri.003G200500, Potri.015G095300, Potri.018G043600, Potri.001G157800, Potri.002G022300, Potri.003G166000, Potri.011G024100, Potri.018G065400,
Potri.018G126100, Potri.005G144700, Potri.017G011900, Potri.016G048100, Potri.010G195500, Potri.008G104600, Potri.006G157200, Potri.009G001700, Potri.010G204900, Potri.016G047000, Potri.008G167700, Potri.005G121600, Potri.T142100, Potri.003G101300, Potri.002G067500, Potri.012G054400, Potri.001G246700, Potri.003G199200, Potri.010G245600, Potri.006G168400, Potri.013G150300, Potri.006G229400, Potri.001G243400, Potri.008G067300, Potri.003G220800,
Potri.019G032600, Potri.006G130700, Potri.001G285400, Potri.016G012400, Potri.013G146600, Potri.016G044600, Potri.016G062800, Potri.007G042400, Potri.011G099400, Potri.010G011200, Potri.001G247900, Potri.010G013000, Potri.T107300, Potri.005G238200, Potri.001G157700, Potri.004G033400, Potri.006G199000, Potri.001G380600, Potri.018G016500, Potri.014G095300, Potri.017G123600, Potri.004G030000, Potri.010G240800, Potri.001G112100, Potri.010G160000,
Potri.008G088200, Potri.011G048000, Potri.010G159400, Potri.001G447800, Potri.005G049000, Potri.004G097900, Potri.015G089000, Potri.005G085700, Potri.003G223300, Potri.006G101600, Potri.001G191700, Potri.018G032400, Potri.011G156500, Potri.005G084900, Potri.001G239800, Potri.001G304200, Potri.007G049700, Potri.017G012800, Potri.003G164600, Potri.004G051900, Potri.011G071800, Potri.001G472700, Potri.012G078600, Potri.007G022400, Potri.003G109800,
Potri.012G061700, Potri.011G059900, Potri.016G092100, Potri.018G085600, Potri.007G002800, Potri.003G094000, Potri.016G050400, Potri.017G148000, Potri.002G249400, Potri.010G204400, Potri.014G118000, Potri.016G019300, Potri.001G366800, Potri.004G218300, Potri.015G115800, Potri.001G141500, Potri.001G160300, Potri.006G155800, Potri.001G408800, Potri.T102100, Potri.007G020700, Potri.001G237900, Potri.016G018900, Potri.003G047200, Potri.001G369400,
Potri.008G035400, Potri.017G074400, Potri.001G296100, Potri.010G243400, Potri.002G058000, Potri.012G099100, Potri.007G031700, Potri.019G031900, Potri.002G087100, Potri.019G120500, Potri.010G244300, Potri.006G240000, Potri.015G110200, Potri.019G009000, Potri.001G384500, Potri.019G130500, Potri.016G089300, Potri.002G167400, Potri.012G054900, Potri.008G061100, Potri.005G248000, Potri.005G116500, Potri.005G043100, Potri.012G106800, Potri.014G173100,
Potri.017G125700, Potri.T126100, Potri.005G027000, Potri.013G056600, Potri.013G004600, Potri.002G011600, Potri.001G108500, Potri.019G092800, Potri.019G012500, Potri.013G157300, Potri.T140000, Potri.002G001600, Potri.003G027800, Potri.016G047200, Potri.017G099500, Potri.001G320200, Potri.006G254800, Potri.006G048700, Potri.003G114000, Potri.008G215700, Potri.004G037700, Potri.009G132900, Potri.002G093200, Potri.004G062500, Potri.008G105500,
Potri.010G107800, Potri.015G125000, Potri.019G096200, Potri.T063600, Potri.002G101200, Potri.001G152500, Potri.009G009400, Potri.014G076200, Potri.018G057600, Potri.017G131700, Potri.008G118700, Potri.006G043500, Potri.019G005400, Potri.001G202600, Potri.012G082700, Potri.001G334000, Potri.012G088300, Potri.010G108000, Potri.017G115100, Potri.005G058500, Potri.008G096000, Potri.003G059400, Potri.001G225600, Potri.004G072800, Potri.013G134100,
Potri.017G079200, Potri.007G023800, Potri.015G016200, Potri.019G016700, Potri.009G006100, Potri.002G152800

Regulon: Potri.014G074100 targets
